Amino sugar and nucleotide sugar metabolism - Sulfidibacter corallicola
KEGG pathway scor00520
Organism: Sulfidibacter corallicola (Prokaryotes > Bacteria > Acidobacteriota > Sulfidibacter)
Genes are placed on KEGG's reference pathway by orthology. The organism may not use every step.
Class: Metabolism > Glycan biosynthesis and metabolism

## UDP-MurNAc biosynthesis, Fru-6P => UDP-MurNAc (module M00995, complete in this genome)
(1) D-Fructose 6-phosphate => D-Glucosamine 6-phosphate. L-Glutamine + D-Fructose 6-phosphate <=> L-Glutamate + D-Glucosamine 6-phosphate (R00768, EC 2.6.1.16). Catalysed by glutamine---fructose-6-phosphate transaminase (isomerizing): glmS (J3U87_16135).
(2) D-Glucosamine 6-phosphate <=> alpha-D-Glucosamine 1-phosphate. alpha-D-Glucosamine 1-phosphate <=> D-Glucosamine 6-phosphate (R02060, EC 5.4.2.10). Catalysed by phosphoglucosamine mutase: J3U87_23320.
(3) alpha-D-Glucosamine 1-phosphate => N-Acetyl-alpha-D-glucosamine 1-phosphate. Acetyl-CoA + alpha-D-Glucosamine 1-phosphate <=> CoA + N-Acetyl-alpha-D-glucosamine 1-phosphate (R05332, EC 2.3.1.157). Catalysed by bifunctional UDP-N-acetylglucosamine pyrophosphorylase / glucosamine-1-phosphate N-acetyltransferase: J3U87_14265.
(4) N-Acetyl-alpha-D-glucosamine 1-phosphate => UDP-N-acetyl-alpha-D-glucosamine. UTP + N-Acetyl-alpha-D-glucosamine 1-phosphate <=> Diphosphate + UDP-N-acetyl-alpha-D-glucosamine (R00416, EC 2.7.7.23). Catalysed by bifunctional UDP-N-acetylglucosamine pyrophosphorylase / glucosamine-1-phosphate N-acetyltransferase: J3U87_14265.
(5) UDP-N-acetyl-alpha-D-glucosamine => UDP-N-acetyl-3-(1-carboxyvinyl)-D-glucosamine. Phosphoenolpyruvate + UDP-N-acetyl-alpha-D-glucosamine <=> UDP-N-acetyl-3-(1-carboxyvinyl)-D-glucosamine + Orthophosphate (R00660, EC 2.5.1.7). Catalysed by UDP-N-acetylglucosamine 1-carboxyvinyltransferase: murA (J3U87_12075).
(6) UDP-N-acetyl-3-(1-carboxyvinyl)-D-glucosamine => UDP-N-acetylmuramate. UDP-N-acetylmuramate + NAD+ <=> UDP-N-acetyl-3-(1-carboxyvinyl)-D-glucosamine + NADH + H+ (R03191, EC 1.3.1.98). Catalysed by UDP-N-acetylmuramate dehydrogenase: J3U87_19000. Alternatively: UDP-N-acetylmuramate + NADP+ <=> UDP-N-acetyl-3-(1-carboxyvinyl)-D-glucosamine + NADPH + H+ (R03192, EC 1.3.1.98). Catalysed by UDP-N-acetylmuramate dehydrogenase: J3U87_19000.

## GDP-Man biosynthesis, Fru-6P => GDP-Man (module M01000, complete in this genome)
(1) D-Fructose 6-phosphate <=> D-Mannose 6-phosphate. D-Mannose 6-phosphate <=> D-Fructose 6-phosphate (R00772, EC 5.3.1.8). Catalysed by mannose-6-phosphate isomerase: J3U87_18795; mannose-1-phosphate guanylyltransferase / mannose-6-phosphate isomerase: J3U87_15515.
(2) D-Mannose 6-phosphate <=> D-Mannose 1-phosphate (R01818, EC 5.4.2.8). Catalysed by phosphomannomutase: J3U87_18645.
(3) D-Mannose 1-phosphate <=> GDP-mannose. GTP + D-Mannose 1-phosphate <=> Diphosphate + GDP-mannose (R00885, EC 2.7.7.13). Catalysed by mannose-1-phosphate guanylyltransferase / mannose-6-phosphate isomerase: J3U87_15515.

## UDP-Gal biosynthesis, Gal => UDP-Gal (module M00554, complete in this genome)
(1) alpha-D-Galactose => alpha-D-Galactose 1-phosphate. ATP + alpha-D-Galactose <=> ADP + alpha-D-Galactose 1-phosphate (R01092, EC 2.7.1.6). Catalysed by galactokinase: J3U87_18495.
(2) alpha-D-Galactose 1-phosphate <=> UDP-alpha-D-galactose. UDP-glucose + alpha-D-Galactose 1-phosphate <=> D-Glucose 1-phosphate + UDP-alpha-D-galactose (R00955, EC 2.7.7.12). Catalysed by UDPglucose--hexose-1-phosphate uridylyltransferase: J3U87_18490.

## UDP-GlcA/GalA biosynthesis, UDP-Glc => UDP-GlcA => UDP-GalA (module M00999, complete in this genome)
(1) UDP-glucose => UDP-glucuronate. UDP-glucose + H2O + 2 NAD+ <=> UDP-glucuronate + 2 NADH + 2 H+ (R00286, EC 1.1.1.22). Catalysed by UDPglucose 6-dehydrogenase: J3U87_13570, J3U87_15520.
(2) UDP-glucuronate <=> UDP-D-galacturonate (R01385, EC 5.1.3.6). Catalysed by UDP-glucuronate 4-epimerase: J3U87_16025.

## UDP-Glc biosynthesis, Glc => UDP-Glc (module M00549, partly present)
(1) alpha-D-Glucose => alpha-D-Glucose 6-phosphate. ATP + alpha-D-Glucose <=> ADP + alpha-D-Glucose 6-phosphate (R01786, EC 2.7.1.2). Catalysed by glucokinase: glk (J3U87_04025); glucokinase: J3U87_18800, J3U87_13370.
(2) alpha-D-Glucose 6-phosphate <=> D-Glucose 1-phosphate. Reaction R00959. No gene is listed for this step.
(3) D-Glucose 1-phosphate <=> UDP-glucose. UTP + D-Glucose 1-phosphate <=> Diphosphate + UDP-glucose (R00289, EC 2.7.7.9). Catalysed by UTP--glucose-1-phosphate uridylyltransferase: J3U87_14690.

## Further reactions
- 1,6-Anhydro-N-acetyl-beta-muramate => N-Acetylmuramic acid 6-phosphate. ATP + 1,6-Anhydro-N-acetyl-beta-muramate + H2O <=> ADP + N-Acetylmuramic acid 6-phosphate (R12755, EC 2.7.1.170). Catalysed by anhydro-N-acetylmuramic acid kinase: J3U87_09650.
- UDP-glucuronate => UDP-D-xylose. UDP-glucuronate <=> UDP-D-xylose + CO2 (R01384, EC 4.1.1.35). Catalysed by UDP-glucuronate decarboxylase: J3U87_15235.
- UDP-glucose <=> UDP-alpha-D-galactose (R00291, EC 5.1.3.2). Catalysed by UDP-glucose 4-epimerase: J3U87_22435, J3U87_06745, J3U87_13585, galE (J3U87_15395).
- UDP-N-acetyl-alpha-D-glucosamine <=> UDP-N-acetyl-D-mannosamine (R00420, EC 5.1.3.14). Catalysed by UDP-N-acetylglucosamine 2-epimerase (non-hydrolysing): wecB (J3U87_15460).
- Chitin => N-Acetyl-D-glucosamine. Chitin + H2O <=> N-Acetyl-D-glucosamine + Chitin (R01206, EC 3.2.1.14). Catalysed by chitinase: J3U87_32255, J3U87_27115, J3U87_13705.
- Chitin => Chitobiose. Chitin + H2O <=> Chitobiose + Chitin (R02334, EC 3.2.1.14). Catalysed by chitinase: J3U87_32255, J3U87_27115, J3U87_13705.
- Chitobiose => N-Acetyl-D-glucosamine. Chitobiose + H2O <=> 2 N-Acetyl-D-glucosamine (R00022, EC 3.2.1.52). Catalysed by hexosaminidase: J3U87_13675.
- alpha-D-Glucose 6-phosphate <=> beta-D-Fructose 6-phosphate (R02740, EC 5.3.1.9). Catalysed by glucose-6-phosphate isomerase: pgi (J3U87_10175).
- alpha-D-Glucose 6-phosphate <=> D-Fructose 6-phosphate (R13199, EC 5.3.1.9). Catalysed by glucose-6-phosphate isomerase: pgi.
- D-Glucose 1-phosphate <=> ADP-glucose. ATP + D-Glucose 1-phosphate <=> Diphosphate + ADP-glucose (R00948, EC 2.7.7.27). Catalysed by glucose-1-phosphate adenylyltransferase: J3U87_06590.
- 1,4-beta-D-Xylan => D-Xylose. D-Xylose + 1,4-beta-D-Xylan <=> 1,4-beta-D-Xylan + H2O (R01433, EC 3.2.1.37). Catalysed by xylan 1,4-beta-xylosidase: J3U87_29385.
- Arabinan => L-Arabinose. Arabinan + H2O <=> Arabinan + L-Arabinose (R01762, EC 3.2.1.55). Catalysed by alpha-L-arabinofuranosidase: J3U87_31425.
- D-Mannose => D-Mannose 6-phosphate. Protein N(pi)-phospho-L-histidine + D-Mannose <=> Protein histidine + D-Mannose 6-phosphate (R02630, EC 2.7.1.191). Catalysed by mannose PTS system EIIA component: J3U87_06655.

## Other genes on the map
- wecC (J3U87_15455): UDP-N-acetyl-D-mannosamine dehydrogenase [K02472; EC 1.1.1.336]
- pseB (J3U87_15400): UDP-N-acetylglucosamine 4,6-dehydratase (inverting) [K15894; EC 4.2.1.115]

## Modules complete in this genome
- UDP-Gal biosynthesis, Gal => UDP-Gal (M00554)
- UDP-GlcNAc biosynthesis, prokaryotes, Fru-6P => UDP-GlcNAc (M00909)
- UDP-MurNAc biosynthesis, Fru-6P => UDP-MurNAc (M00995)
- UDP-GlcA/GalA biosynthesis, UDP-Glc => UDP-GlcA => UDP-GalA (M00999)
- GDP-Man biosynthesis, Fru-6P => GDP-Man (M01000)
